# Mmp1b
Organism: Rattus norvegicus (translated from human by orthology)
Identifier: D3ZRZ2

Regulation collected from pathway and interaction resources:
- Ets1 activates Mmp1b [ACSN, Wang; PMID 10048576, 15111329, 15181457, 16391805, 17615296, 19208835, 21041997, 21081489, 9157999]
- Timp1 (Metalloproteinase inhibitor 1) inhibits Mmp1b [DIP, HINT, HPRD, Lit-BM-17, SPIKE, Wang; PMID 9063449, 12475252, 17050530, 16189514]
- A0A8I6AFJ9 activates Mmp1b [HPRD, SPIKE, Wang; PMID 7896811, 16189514]
- Fos (Protein c-Fos) inhibits Mmp1b [HINT, Wang; PMID 11689447, 15489293]
- Cma1 (Chymase) acts on Mmp1b [HPRD, HPRD-phos; PMID 8027075]
- Signalling regulators without a cited paper, each inhibits Mmp1b: A0A0G2K118, A0A8I5ZY85, Cdc42, Edn1, Jun, Nr3c1, Phgdh, S100a9 [Wang]
- Signalling regulators without a cited paper, each activates Mmp1b: A0A0G2QBZ5, A0A8I6A5V4, A6HPX0, A6I3N5, A6IGU9, A6ISX9, A6JN28, Cops5, Crp, Crtc1, Csf2, Ep300, Erbb2, Etv4, Fosb, Fosl1, Jund, Mafg, Map3k1, Mapk8, Myc, Plau, Rxra, Rxrg, S100a8, Sfnl1, Smpd1 [Wang]; Nfkb1 [KEGG]
- Jun (Transcription factor Jun) induces transcription of Mmp1b [DoRothEA-A, ExTRI, HTRI, HTRIdb, IntAct, KEGG, NTNU.Curated, TFactS, TRRUST, DoRothEA confidence A; PMID 10206959, 10913304, 10914841, 10995748, 11156425, 11259586, 12871225, 14550555, 15027120, 15090544, 15467742, 16317516, 16380175, 16569638, 16707434, 19028685, 19708869, 20225236, 20463008, 20648623, 21640141, 22437631, 8798622, 9178763, 9334186, 9923649]
- Ets1 induces transcription of Mmp1b [ExTRI, KEGG, NTNU.Curated, TRRUST, DoRothEA confidence A; PMID 10949659, 11556732, 11829472, 11830328, 15247905, 15972796, 16278291, 16317516, 16569638, 17214640, 17283078, 20826544, 21244711, 23060436, 9178763]
- Fos (Protein c-Fos) induces transcription of Mmp1b [DoRothEA-A, ENCODE-proximal, ExTRI, HTRI, HTRIdb, IntAct, JASPAR, KEGG, NTNU.Curated, TRRUST, DoRothEA confidence A; PMID 10684971, 10914841, 11665970, 15090544, 15467742, 16380175, 19028685, 20463008, 9334186]
- Nfkb1 induces transcription of Mmp1b [ExTRI, GEREDB, KEGG, TRRUST, DoRothEA confidence D; PMID 11376631, 12483727, 16210649, 16278291, 16385502, 19055644, 9811054]
- Tp53 (Cellular tumor antigen p53) represses transcription of Mmp1b [ExTRI, GEREDB, TRRUST, DoRothEA confidence D; PMID 10206959, 11850838, 12430174, 15108353, 18557930, 18625714, 21056989]
- Fosl1 (Fos-related antigen 1) induces transcription of Mmp1b [ARACNe-GTEx, ExTRI, NTNU.Curated, TFe, TRRUST, DoRothEA confidence A; PMID 10913304, 14519134, 18802113, 21640141, 22437631, 25339983]
- Etv4 induces transcription of Mmp1b [ARACNe-GTEx, ExTRI, NTNU.Curated, TRRUST, DoRothEA confidence D; PMID 14519134, 16707434, 9537651, 9794472]
- Fli1 represses transcription of Mmp1b [ExTRI, TRRUST, DoRothEA confidence D; PMID 14550555, 15972796, 16829517, 9178763]
- Rela induces transcription of Mmp1b [TRRUST, DoRothEA confidence D; PMID 11376631, 16210649, 16278291, 16385502]
- Maz induces transcription of Mmp1b [ExTRI, IntAct, TRRUST, DoRothEA confidence A; PMID 12528113, 16380175, 19028685]
- Cited2 represses transcription of Mmp1b [NTNU.Curated, SIGNOR, TRRUST; PMID 12960175, 20826544]
- Etv1 induces transcription of Mmp1b [ExTRI, NTNU.Curated; PMID 11593430, 14550555]
- Etv2 induces transcription of Mmp1b [ExTRI, GOA, NTNU.Curated; PMID 12087183, 16619273]
- Smad3 (SMAD family member 3) induces transcription of Mmp1b [ExTRI, NTNU.Curated, TFactS, DoRothEA confidence D; PMID 10995748, 11502752]
- Sp100 represses transcription of Mmp1b [ExTRI, GEREDB, NTNU.Curated; PMID 15247905, 15592518]
- Zeb1 (Zinc finger E-box-binding homeobox 1) represses transcription of Mmp1b [ExTRI, GEREDB, NTNU.Curated; PMID 19116136, 21241837]
- A0A0G2K7Q3 induces transcription of Mmp1b [SIGNOR; PMID 10669742]
- A0A8I6ADL6 regulates transcription of Mmp1b [TRRUST; PMID 11376631]
- A6IB96 induces transcription of Mmp1b [SIGNOR; PMID 29549123]
- A6J610 represses transcription of Mmp1b [ExTRI, NTNU.Curated, TRRUST, DoRothEA confidence D; PMID 10913304]
- A6JL80 induces transcription of Mmp1b [TRRUST, DoRothEA confidence D; PMID 21873975]
- A6K6Z2 induces transcription of Mmp1b [TFactS; PMID 18239069]
- Atf3 (Cyclic AMP-dependent transcription factor ATF-3) represses transcription of Mmp1b [ExTRI, NTNU.Curated; PMID 18802113]
- Batf3 represses transcription of Mmp1b [ExTRI, GOA; PMID 15467742]
- Cebpb (CCAAT/enhancer-binding protein beta) induces transcription of Mmp1b [ExTRI, KEGG, TRRUST, DoRothEA confidence D; PMID 19723873]
- Cop1 represses transcription of Mmp1b [TRRUST; PMID 12615916]
- Creb1 (Cyclic AMP-responsive element-binding protein 1) induces transcription of Mmp1b [ExTRI, NTNU.Curated; PMID 23775082]
- Ctnnb1 induces transcription of Mmp1b [TFactS; PMID 12384519]
- Erg induces transcription of Mmp1b [NTNU.Curated; PMID 8957070]
- Ets2 induces transcription of Mmp1b [ExTRI, NTNU.Curated, TRRUST, DoRothEA confidence D; PMID 21244711]
- Gata3 induces transcription of Mmp1b [ExTRI, NTNU.Curated, TRRUST, DoRothEA confidence D; PMID 21244711]
- Myc (Myc proto-oncogene protein) induces transcription of Mmp1b [ExTRI, KEGG; PMID 23722468]
- Nr4a2 represses transcription of Mmp1b [ExTRI, GEREDB, NTNU.Curated, TRRUST, DoRothEA confidence D; PMID 17283078]
- Pax5 represses transcription of Mmp1b [TRRUST, DoRothEA confidence D; PMID 22105368]
- Smad1 induces transcription of Mmp1b [ExTRI, NTNU.Curated; PMID 11502752]
- Smad2 (SMAD family member 2) represses transcription of Mmp1b [ExTRI, NTNU.Curated; PMID 11502752]
- Smad4 (SMAD family member 4) induces transcription of Mmp1b [ExTRI, NTNU.Curated; PMID 11502752]
- Smad7 induces transcription of Mmp1b [ExTRI, NTNU.Curated; PMID 11502752]
- Twist1 induces transcription of Mmp1b [TRRUST, DoRothEA confidence D; PMID 23222305]
- Zeb2 induces transcription of Mmp1b [ExTRI, NTNU.Curated; PMID 21236582]
- Zfp410 induces transcription of Mmp1b [ExTRI, TRRUST, DoRothEA confidence D; PMID 12370286]
- Zmynd8 represses transcription of Mmp1b [SIGNOR; PMID 27477906]
- Binding partners, no direction known: A6J642 [HPRD, SPIKE; PMID 10986281, 16189514]; A6KKE7 [HINT, InnateDB; PMID 17375198, 18660381]; Bsg [HPRD, SPIKE; PMID 10706100, 16189514]